Psychrobacter_glaciei_S33_bc28__testmultiplegenomes_RAST_fbamodel_SEED_model (TheMEMOLab/SalmonMicrobialGenomeAtlas_SMGA): genome-scale metabolic model of Psychrobacter glaciei
File Psychrobacter_glaciei_S33_bc28__testmultiplegenomes.RAST.fbamodel.sbml in the GitHub repository TheMEMOLab/SalmonMicrobialGenomeAtlas_SMGA.

The model has 1162 reactions, 1185 metabolites and 803 genes. Metabolites by compartment: cytosol_0 1015, extracellular_0 170.
The model file names no subsystems; reactions are grouped by the subsystem or pathway that their identifiers have in BiGG, VMH, KEGG or MetaCyc, so a group may be only a fragment of its pathway.

Subsystems (reactions, genes):
- Reactions with no subsystem: 293, 226
- Transport: 113, 129
- Exchange and demand reactions: 87, 0
- Purine metabolism: 58, 43
- Pyrimidine metabolism: 35, 25
- Fatty acid biosynthesis: 33, 18
- Arginine and proline metabolism: 27, 36
- Glycine, serine and threonine metabolism: 24, 28
- Porphyrin and chlorophyll metabolism: 20, 13
- Phenylalanine, tyrosine and tryptophan biosynthesis: 19, 17
- Alanine, aspartate and glutamate metabolism: 18, 29
- Lipopolysaccharide biosynthesis: 18, 15
- Glycolysis / Gluconeogenesis: 17, 27
- Nicotinate and nicotinamide metabolism: 15, 19
- Cysteine and methionine metabolism: 15, 14
- Ubiquinone and other terpenoid-quinone biosynthesis: 15, 12
- Fatty acid elongation: 14, 15
- Histidine metabolism: 14, 20
- Fatty Acid Degradation: 12, 22
- Folate biosynthesis: 12, 13
- Pantothenate and CoA biosynthesis: 12, 7
- Lysine biosynthesis: 12, 10
- Citrate cycle (TCA cycle): 11, 12
- Valine, leucine and isoleucine degradation: 11, 17
- Valine, leucine and isoleucine biosynthesis: 11, 9
- Pyruvate metabolism: 10, 13
- Terpenoid backbone biosynthesis: 10, 6
- Riboflavin metabolism: 9, 6
- Propanoate metabolism: 9, 11
- Thiamine metabolism: 9, 6
- Pentose phosphate pathway: 8, 7
- Vitamin B6 metabolism: 8, 6
- One carbon pool by folate: 8, 7
- biotin biosynthesis I: 8, 6
- Benzoate degradation: 7, 13
- Phenylalanine metabolism: 7, 19
- Peptidoglycan biosynthesis: 7, 6
- Glyoxylate and dicarboxylate metabolism: 6, 9
- Glutathione metabolism: 6, 8
- Lysine degradation: 6, 6
- Amino sugar and nucleotide sugar metabolism: 6, 5
- Methane metabolism: 5, 6
- Glycerophospholipid metabolism: 5, 4
- Streptomycin biosynthesis: 5, 3
- Biotin metabolism: 5, 4
- molybdenum cofactor biosynthesis: 5, 5
- Nitrogen metabolism: 4, 5
- beta-Alanine metabolism: 4, 9
- superpathway of chorismate metabolism: 4, 3
- Glycerolipid metabolism: 3, 12
- D-Glutamine and D-glutamate metabolism: 3, 3
- Synthesis and degradation of ketone bodies: 3, 4
- glycerol-3-phosphate to cytochrome bo oxidase electron transfer: 2, 1
- Taurine and hypotaurine metabolism: 2, 2
- Carbon fixation in photosynthetic organisms: 2, 3
- Carbon fixation pathways in prokaryotes: 2, 3
- Butanoate metabolism: 2, 11
- Fructose and mannose metabolism: 2, 3
- aerobic respiration I (cytochrome c): 2, 8
- Sulfur metabolism: 2, 3
- Pentose and glucuronate interconversions: 2, 3
- Inositol phosphate metabolism: 2, 1
- catechol degradation to beta-ketoadipate: 2, 2
- Aminobenzoate degradation: 2, 4
- Tyrosine metabolism: 2, 3
- adenosylcobalamin biosynthesis II (aerobic): 2, 2
- D-Alanine metabolism: 2, 2
- Tryptophan metabolism: 2, 2
- long-chain fatty acid activation: 2, 8
- Lipid A-core biosynthesis (E. coli K-12): 2, 0
- (aminomethyl)phosphonate degradation: 1, 1
- superoxide radicals degradation: 1, 2
- ATP biosynthesis: 1, 9
- superpathway of methylglyoxal degradation: 1, 2
- methanogenesis from H2 and CO2: 1, 1
- sedoheptulose bisphosphate bypass: 1, 0
- Biosynthesis of siderophore group nonribosomal peptides: 1, 2
- superpathway of (Kdo)2-lipid A biosynthesis: 1, 2
- sporopollenin precursors biosynthesis: 1, 1
- Cyanoamino acid metabolism: 1, 1
- L-lysine biosynthesis I: 1, 1
- superpathway of phospholipid biosynthesis I (bacteria): 1, 1
- Galactose metabolism: 1, 1
- rubber biosynthesis: 1, 1
- formaldehyde oxidation II (glutathione-dependent): 1, 1
- Geraniol degradation: 1, 1
- Biosynthesis of unsaturated fatty acids: 1, 1
- phenylmercury acetate degradation: 1, 1
- Selenocompound metabolism: 1, 1
- L-valine degradation I: 1, 1
- Caprolactam degradation: 1, 1
- Styrene degradation: 1, 2
- superpathway of histidine, purine, and pyrimidine biosynthesis: 1, 1
- 9-decynoate biosynthesis: 1, 1
- pyruvate fermentation to ethanol II: 1, 1
- beta-alanine biosynthesis II: 1, 1
- aminopropanol phosphate biosynthesis II: 1, 1
- thiamine diphosphate biosynthesis I (E. coli): 1, 1
- base-degraded thiamine salvage: 1, 1
- thiazole biosynthesis II (aerobic bacteria): 1, 1
- L-lysine degradation VII: 1, 0
- cytidylyl molybdenum cofactor biosynthesis: 1, 1
- biotin biosynthesis II: 1, 1
- pyruvate fermentation to acetate and lactate I: 1, 3
- arsenic detoxification (yeast): 1, 1
- methylerythritol phosphate pathway I: 1, 1
- UDP-N-acetyl-beta-L-fucosamine biosynthesis: 1, 1
- lipoate biosynthesis and incorporation III (Bacillus): 1, 2
- pyoverdine I biosynthesis: 1, 1
- iron reduction and absorption: 1, 0

Biomass reaction GramNegativeBiomass auto biomass: 0.135407 GTP + 0.00280616 FMN + 0.184355 L-Proline + 0.00280616 UDP-N-acetylglucosamine + 0.427934 L-Alanine + 0.00280616 Co2+ + 0.0311453 Phosphatidylglycerol dioctadecanoyl + 0.00280616 10-Formyltetrahydrofolate + 0.00280616 Cu2+ + 0.00280616 5-Methyltetrahydrofolate + RNA transcription + 0.00280616 BIOT + 0.00280616 GSH + 0.00280616 FAD + 0.375389 L-Leucine + 0.241799 L-Isoleucine + 0.00280616 Fe2+ + 0.00280616 Siroheme + 0.219088 L-Glutamate + DNA replication + 0.120677 L-Tyrosine + 0.50987 Glycine + 0.00280616 NAD + 0.00280616 Riboflavin + 0.00280616 Putrescine + 0.0181687 TTP + 0.0138749 dGTP + 0.00280616 Sulfate + 0.00280616 Mg + 0.00280616 Calomide + 0.00280616 Ubiquinone-8 + 0.285438 L-Lysine + 0.00280616 Tetrahydrofolate + 0.0138749 dCTP + 0.00280616 ACP + Protein biosynthesis + 35.5403 H2O + 0.00280616 S-Adenosyl-L-methionine + 0.0250106 Bactoprenyl diphosphate + 0.00280616 K+ + 0.00280616 Spermidine + 0.200831 L-Aspartate + 0.0761465 L-Cysteine + 0.00280616 Heme + 0.0841036 CTP + 0.0181687 dATP + 0.00280616 Cl- + 0.0908319 UTP + 0.00280616 Pyridoxal phosphate + 0.0311453 phosphatidylethanolamine dioctadecanoyl + 0.211073 L-Threonine + 0.246697 L-Arginine + 0.0250106 Peptidoglycan polymer (n subunits) + 40.1102 ATP + 0.00280616 Mn2+ + 0.200831 L-Asparagine + 0.00280616 2-Demethylmenaquinone 8 + 0.00280616 Zn2+ + 0.0792636 L-Histidine + 0.219088 L-Glutamine + 0.0311453 Stearoylcardiolipin (B. subtilis) + 0.127801 L-Methionine + 0.154519 L-Phenylalanine + 0.00280616 Menaquinone 8 + 0.00280616 fe3 + 0.00280616 NADP + 0.00280616 TPP + 0.0472019 L-Tryptophan + 0.00280616 CoA + 0.0250106 core oligosaccharide lipid A + 0.179456 L-Serine + 0.00280616 Ca2+ + 0.352233 L-Valine => 0.0250106 Peptidoglycan polymer (n-1 subunits) + 39.9972 Phosphate + 40 ADP + Biomass + 0.00280616 Dimethylbenzimidazole + 40 H+ + 0.00280616 Cobinamide + 0.484605 PPi + 0.00280616 apo-ACP